One subsystem of EMBL GEMs Actinokineospora spheciospongiae EG49, a genome-scale metabolic model of Actinokineospora spheciospongiae EG49: 4 reactions and 4 genes.
The model file names no subsystems; reactions are grouped by the subsystem or pathway that their identifiers have in BiGG, VMH, KEGG or MetaCyc, so a group may be only a fragment of its pathway.

reaction | equation | compartment | EC | gene rule | PMID
FMNH2 dependent monooxygenase | Reduced FMN + O2 + Taurine -> Aminoacetaldehyde + FMN + H+ + H2O + Sulfite | cytosol | - | WP_035282831.1 | -
Aminoacetaldehyde oxidation | Aminoacetaldehyde + H2O + NAD+ -> Glycine + 2 H+ + NADH | cytosol | - | WP_035286751.1 | -
MSHAMID | H2O + Bimane conjugated mycothiol (mtb) -> 1D-myo-inositol 2-deoxy-D-glucopyranoside + Acetyl-cystine-bimane | cytosol | - | WP_035288047.1 | -
Mycothiol synthase | Acetyl-CoA + Cys-1D-myo-inositol 2-deoxy-D-glucopyranoside -> CoA + Mycothiol (reduced) | cytosol | - | WP_035281128.1 | -

Subsystem: Sulfur metabolism